Fatty acid beta-oxidation in Carbonactinospora thermoautotrophica

Class: Lipid metabolism. Proteins placed by automatic annotation (unreviewed entries).

Member: 3-hydroxyacyl-CoA dehydrogenase (EC 1.1.1.35). Genes: LI90_2839 (A0A132MVG3)
  a (3S)-3-hydroxyacyl-CoA + NAD(+) = a 3-oxoacyl-CoA + NADH + H(+) [RHEA:22432]
